One subsystem of AGORA2 Bacteroides uniformis str 3978 T3 i, a genome-scale metabolic model of Bacteroides uniformis str 3978 T3 i, version 2.01: 13 reactions and 13 genes.

reaction | equation | compartment | EC | gene rule | PMID
ATP phosphoribosyltransferase | ATP + 5-Phospho-alpha-D-ribose 1-diphosphate => Diphosphate + 1-(5-Phosphoribosyl)-ATP | cytosol | 2.4.2.17 | M093_RS10715 | -
phosphoribosyl-ATP pyrophosphatase | H2O + 1-(5-Phosphoribosyl)-ATP => H+ + Diphosphate + 1-(5-Phosphoribosyl)-AMP | cytosol | 3.6.1.31 | M093_RS09855 and M093_RS09855 | -
phosphoribosyl-AMP cyclohydrolase | H2O + 1-(5-Phosphoribosyl)-AMP => 1-(5-Phosphoribosyl)-5-[(5-phosphoribosylamino)methylideneamino]imidazole-4-carboxamide | cytosol | 3.5.4.19 | M093_RS09855 and M093_RS09855 | -
1-(5-phosphoribosyl)-5-[(5-phosphoribosylamino)methylideneamino)imidazole-4-carboxamide isomerase | 1-(5-Phosphoribosyl)-5-[(5-phosphoribosylamino)methylideneamino]imidazole-4-carboxamide <=> 5-[(5-phospho-1-deoxyribulos-1-ylamino)methylideneamino]-1-(5-phosphoribosyl)imidazole-4-carboxamide | cytosol | 5.3.1.16 | M093_RS09865 | -
Imidazole-glycerol-3-phosphate synthase | L-glutamine + 5-[(5-phospho-1-deoxyribulos-1-ylamino)methylideneamino]-1-(5-phosphoribosyl)imidazole-4-carboxamide => 5-Amino-1-(5-Phospho-D-ribosyl)imidazole-4-carboxamide + D-erythro-1-(Imidazol-4-yl)glycerol 3-phosphate + L-glutamate + H+ | cytosol | 2.4.2.- | M093_RS09860 and M093_RS09870 | -
imidazoleglycerol-phosphate dehydratase | D-erythro-1-(Imidazol-4-yl)glycerol 3-phosphate => H2O + 3-(Imidazol-4-yl)-2-oxopropyl phosphate | cytosol | 4.2.1.19 | M093_RS10700 | -
Histidinol-phosphate aminotransferase (EC 2.6.1.9) | 2-Oxoglutarate + L-Histidinol phosphate <=> L-glutamate + 3-(Imidazol-4-yl)-2-oxopropyl phosphate | cytosol | 2.6.1.9 | (M093_RS03105 or M093_RS20715) and M093_RS10705 | -
histidinol-phosphatase | H2O + L-Histidinol phosphate => L-Histidinol + phosphate | cytosol | 3.1.3.15 | M093_RS10700 | -
L-histidinol:NAD+ oxidoreductase | L-Histidinol + NAD+ <=> H+ + L-Histidinal + NADH | cytosol | - | M093_RS10710 | -
L-histidinal:NAD+ oxidoreductase | H2O + L-Histidinal + NAD+ => 2 H+ + L-histidine + NADH | cytosol | - | M093_RS10710 | -
Histidase | L-histidine => Ammonium + Urocanate | cytosol | 4.3.1.3 | M093_RS18915 | -
Urocanase | H2O + Urocanate => 4-Imidazolone-5-propanoate | cytosol | 4.2.1.49 | M093_RS18935 | -
Imidazolonepropionase | 4-Imidazolone-5-propanoate + H2O => N-Formimidoyl-L-glutamate + H+ | cytosol | 3.5.2.7 | M093_RS18925 | -

Genes: M093_RS10715, M093_RS18915, M093_RS10710, M093_RS10700, M093_RS03105, M093_RS20715, M093_RS10705, M093_RS09860, M093_RS09870, M093_RS18925, M093_RS09855, M093_RS09865, M093_RS18935

Subsystem: Histidine metabolism